EMBL GEMs Chitinilyticum litopenaei DSM 21440: Membrane Lipid Metabolism
Organism: Chitinilyticum litopenaei DSM 21440
35 reactions and 16 genes.
The model file names no subsystems; reactions are grouped by the subsystem or pathway that their identifiers have in BiGG, VMH, KEGG or MetaCyc, so a group may be only a fragment of its pathway.

- Tetradecenoyl-CoA (n-C14:1CoA) ⇌ Trans-Tetradec-2-enoyl-CoA in the cytosol. 3-cis-2-trans-enoyl-CoA isomerase (EC 5.3.3.8), encoded by WP_051304780.1.
- (S)-3-Hydroxytetradecanoyl-CoA ⇌ H2O + Trans-Tetradec-2-enoyl-CoA in the cytosol. 3-hydroxyacyl-CoA dehydratase (3-hydroxytetradecanoyl-CoA) (EC 4.2.1.74), no gene assigned.
- Hexadecenoyl-CoA (n-C16:1CoA) ⇌ Trans-Hexadec-2-enoyl-CoA in the cytosol. 3-cis-2-trans-enoyl-CoA isomerase (EC 5.3.3.8), encoded by WP_051304780.1.
- FAD + Palmitoyl-CoA (n-C16:0CoA) ⇌ FADH2 + Trans-Hexadec-2-enoyl-CoA in the cytosol. Acyl-CoA dehydrogenase (hexadecanoyl-CoA) (EC 1.3.99.3), no gene assigned.
- Octadecenoyl-CoA (n-C18:1CoA) ⇌ Trans-Octadec-2-enoyl-CoA in the cytosol. 3-cis-2-trans-enoyl-CoA isomerase (EC 5.3.3.8), encoded by WP_051304780.1.
- (S)-3-Hydroxyoctadecanoyl-CoA ⇌ H2O + Trans-Octadec-2-enoyl-CoA in the cytosol. 3-hydroxyacyl-CoA dehydratase (3-hydroxyoctadecanoyl-CoA) (EC 4.2.1.134), no gene assigned.
- (S)-3-Hydroxytetradecanoyl-CoA + NAD+ → 3-Oxotetradecanoyl-CoA + H+ + NADH in the cytosol. 3-hydroxyacyl-CoA dehydrogenase (3-oxotetradecanoyl-CoA) (EC 1.1.1.35), encoded by WP_051304780.1.
- (S)-3-Hydroxyoctadecanoyl-CoA + NAD+ → 3-Oxooctadecanoyl-CoA + H+ + NADH in the cytosol. 3-hydroxyacyl-CoA dehydrogenase (3-oxooctadecanoyl-CoA) (EC 1.1.1.35), encoded by WP_051304780.1.
- 3-Oxooctadecanoyl-CoA + CoA ⇌ Acetyl-CoA + Palmitoyl-CoA (n-C16:0CoA) in the cytosol. Acetyl-CoA acyltransferase (hexadecanoyl-CoA), (r), no gene assigned.
- 2 Acetyl-CoA ⇌ Acetoacetyl-CoA + CoA in the cytosol. Acetyl-CoA C-acetyltransferase (EC 2.3.1.9), encoded by WP_028455081.1.
- Acetoacetyl-CoA + H+ + NADH ⇌ (S)-3-Hydroxybutanoyl-CoA + NAD+ in the cytosol. 3-hydroxyacyl-CoA dehydrogenase (acetoacetyl-CoA) (EC 1.1.1.35), no gene assigned.
- (S)-3-Hydroxybutanoyl-CoA + NAD+ → Acetoacetyl-CoA + H+ + NADH in the cytosol. 3-hydroxyacyl-CoA dehydrogenase (acetoacetyl-CoA) (EC 1.1.1.35), encoded by WP_051304780.1.
- Acetyl-CoA + Butanoyl-CoA ⇌ 3-Oxohexanoyl-CoA + CoA in the cytosol. Acetyl-CoA C-acyltransferase (butanoyl-CoA) (r) (EC 2.3.1.9), encoded by WP_028455081.1.
- 3-Oxohexanoyl-CoA + H+ + NADH ⇌ (S)-3-Hydroxyhexanoyl-CoA + NAD+ in the cytosol. 3-hydroxyacyl-CoA dehydrogenase (3-oxohexanoyl-CoA) (EC 1.1.1.35), no gene assigned.
- (S)-3-Hydroxyhexanoyl-CoA + NAD+ → 3-Oxohexanoyl-CoA + H+ + NADH in the cytosol. 3-hydroxyacyl-CoA dehydrogenase (3-oxohexanoyl-CoA) (EC 1.1.1.35), encoded by WP_051304780.1.
- Acetyl-CoA + ATP + Bicarbonate → ADP + H+ + Malonyl-CoA + Phosphate in the cytosol. Acetyl-CoA carboxylase (EC 6.4.1.2), encoded by WP_028454806.1 and WP_028455868.1 and WP_028456609.1 and WP_028456610.1.
- Acyl carrier protein + Malonyl-CoA ⇌ CoA + Malonyl-[acyl-carrier protein] in the cytosol. Malonyl-CoA-ACP transacylase (EC 2.3.1.86), encoded by WP_028454258.1 or (WP_028452126.1 and WP_028454258.1).
- Acetoacetyl-ACP + 14 H+ + 4 Malonyl-[acyl-carrier protein] + 10 NADPH → 4 Acyl carrier protein + 4 CO2 + Dodecanoyl-ACP (n-C12:0ACP) + 5 H2O + 10 NADP+ in the cytosol. Fatty acid biosynthesis (n-C12:0), encoded by WP_028454256.1 and WP_028454257.1 and WP_028454639.1 and WP_028456341.1.
- Acyl carrier protein + Acetyl-CoA ⇌ Acetyl-ACP + CoA in the cytosol. Acetyl-CoA ACP transacylase (EC 2.3.1.86), encoded by WP_028454256.1 or WP_028454259.1 or WP_028455807.1 or (WP_028452126.1 and WP_028454259.1).
- Acetyl-ACP + H+ + Malonyl-[acyl-carrier protein] → Acyl carrier protein + Acetoacetyl-ACP + CO2 in the cytosol. Beta-ketoacyl-ACP synthase (EC 2.3.1.86), encoded by WP_028454256.1 or WP_028455807.1 or WP_028455810.1.
- Acetoacetyl-ACP + 17 H+ + 5 Malonyl-[acyl-carrier protein] + 12 NADPH → 5 Acyl carrier protein + 5 CO2 + 6 H2O + Myristoyl-ACP (n-C14:0ACP) + 12 NADP+ in the cytosol. Fatty acid biosynthesis (n-C14:0), encoded by WP_028454256.1 and WP_028454257.1 and WP_028454639.1 and WP_028456341.1.
- Acetoacetyl-ACP + 20 H+ + 6 Malonyl-[acyl-carrier protein] + 14 NADPH → 6 Acyl carrier protein + 6 CO2 + 7 H2O + 14 NADP+ + Palmitoyl-ACP (n-C16:0ACP) in the cytosol. Fatty acid biosynthesis (n-C16:0), encoded by WP_028454256.1 and WP_028454257.1 and WP_028454639.1 and WP_028456341.1.
- Dodecanoyl-ACP (n-C12:0ACP) + 2 H+ + Malonyl-[acyl-carrier protein] + NADPH → (R)-3-Hydroxytetradecanoyl-[acyl-carrier protein] + Acyl carrier protein + CO2 + NADP+ in the cytosol. 3-hydroxy-myristoyl-ACP synthesis, encoded by WP_028454256.1 and WP_028454257.1.
- Acetyl-CoA + H+ + Malonyl-[acyl-carrier protein] → Acetoacetyl-ACP + CO2 + CoA in the cytosol. Beta-ketoacyl-ACP synthase (2) (EC 2.3.1.180), encoded by WP_028454256.1 or WP_028454259.1 or WP_028455807.1.
- H+ + Malonyl-[acyl-carrier protein] → Acetyl-ACP + CO2 in the cytosol. Malonyl-ACP decarboxylase (EC 4.1.1.87), encoded by WP_028454256.1 or WP_028455807.1.
- H2O + 0.02 CDPdiacylglycerol (E coli) → CMP + 2 H+ + 0.02 Phosphatidate (E.coli) in the cytosol. CDP-Diacylglycerol pyrophostatase (Ecoli), no gene assigned.
- CTP + H+ + 0.02 Phosphatidate (E.coli) ⇌ Diphosphate + 0.02 CDPdiacylglycerol (E coli) in the cytosol. CDP-Diacylglycerol synthetase (Ecoli), encoded by WP_028454645.1.
- 3-Oxooctanoyl-CoA + H+ + NADH ⇌ (S)-3-Hydroxyoctanoyl-CoA + NAD+ in the cytosol. 3-hydroxyacyl-CoA dehydrogenase (3-oxooctanoyl-CoA) (EC 1.1.1.35), no gene assigned.
- (S)-3-Hydroxyoctanoyl-CoA + NAD+ → 3-Oxooctanoyl-CoA + H+ + NADH in the cytosol. 3-hydroxyacyl-CoA dehydrogenase (3-oxooctanoyl-CoA) (EC 1.1.1.35), encoded by WP_051304780.1.
- 3-Oxodecanoyl-CoA + H+ + NADH ⇌ (S)-3-Hydroxydecanoyl-CoA + NAD+ in the cytosol. 3-hydroxyacyl-CoA dehydrogenase (3-oxodecanoyl-CoA) (EC 1.1.1.35), no gene assigned.
- (S)-3-Hydroxydecanoyl-CoA + NAD+ → 3-Oxodecanoyl-CoA + H+ + NADH in the cytosol. 3-hydroxyacyl-CoA dehydrogenase (3-oxodecanoyl-CoA) (EC 1.1.1.35), encoded by WP_051304780.1.
- 3-Oxododecanoyl-CoA + H+ + NADH ⇌ (S)-3-Hydroxydodecanoyl-CoA + NAD+ in the cytosol. 3-hydroxyacyl-CoA dehydrogenase (3-oxododecanoyl-CoA) (EC 1.1.1.35), no gene assigned.
- (S)-3-Hydroxydodecanoyl-CoA + NAD+ → 3-Oxododecanoyl-CoA + H+ + NADH in the cytosol. 3-hydroxyacyl-CoA dehydrogenase (3-oxododecanoyl-CoA) (EC 1.1.1.35), encoded by WP_051304780.1.
- 3-Oxohexadecanoyl-CoA + H+ + NADH ⇌ (S)-3-Hydroxyhexadecanoyl-CoA + NAD+ in the cytosol. 3-hydroxyacyl-CoA dehydrogenase (3-oxohexadecanoyl-CoA) (EC 1.1.1.35), no gene assigned.
- (S)-3-Hydroxyhexadecanoyl-CoA + NAD+ → 3-Oxohexadecanoyl-CoA + H+ + NADH in the cytosol. 3-hydroxyacyl-CoA dehydrogenase (3-oxohexadecanoyl-CoA) (EC 1.1.1.35), encoded by WP_051304780.1.

Genes: WP_028455081.1, WP_028454806.1, WP_028455868.1, WP_028456609.1, WP_028456610.1, WP_028454256.1, WP_028454259.1, WP_028455807.1, WP_028452126.1, WP_028454257.1, WP_028454639.1, WP_028456341.1, WP_051304780.1, WP_028454645.1, WP_028455810.1, WP_028454258.1